L-lysine degradation via saccharopine pathway in Darwinula stevensoni

Class: Amino-acid degradation. Proteins placed by automatic annotation (unreviewed entries).

Other members. Genes: DSTB1V02_LOCUS9435 (A0A7R9A8V2)
